MapMan bin: Cell cycle organisation > mitosis and meiosis > meiotic recombination > meiotic double strand break initiation
Species: Trifolium pratense
Database: MapMan bin assignment (PLAZA 5.0)
Identifier: 13.3.5.2
Parent bin: Cell cycle organisation > mitosis and meiosis > meiotic recombination
Child terms with annotated genes: Cell cycle organisation > mitosis and meiosis > meiotic recombination > meiotic double strand break initiation > meiotic topoisomerase-VI complex (6); Cell cycle organisation > mitosis and meiosis > meiotic recombination > meiotic double strand break initiation > accessory protein (PRD1/MEI1) (1); Cell cycle organisation > mitosis and meiosis > meiotic recombination > meiotic double strand break initiation > accessory protein (PRD2/MEI4) (1); Cell cycle organisation > mitosis and meiosis > meiotic recombination > meiotic double strand break initiation > accessory protein (PRD3/PAIR1) (1); Cell cycle organisation > mitosis and meiosis > meiotic recombination > meiotic double strand break initiation > accessory protein (DFO) (3)

Cell cycle organisation > mitosis and meiosis > meiotic recombination > meiotic double strand break initiation > meiotic topoisomerase-VI complex (6):
TPR.G14176 TPR.G35912 TPR.G19888 TPR.G6687 TPR.G21085 TPR.G27400

Cell cycle organisation > mitosis and meiosis > meiotic recombination > meiotic double strand break initiation > accessory protein (PRD1/MEI1) (1):
- TPR.G18109

Cell cycle organisation > mitosis and meiosis > meiotic recombination > meiotic double strand break initiation > accessory protein (PRD2/MEI4) (1):
- TPR.G24832

Cell cycle organisation > mitosis and meiosis > meiotic recombination > meiotic double strand break initiation > accessory protein (PRD3/PAIR1) (1):
TPR.G10304

Cell cycle organisation > mitosis and meiosis > meiotic recombination > meiotic double strand break initiation > accessory protein (DFO) (3):
- TPR.G32886
- TPR.G22099
- TPR.G444
